A KEGG organism pathway
Organism: Lichenihabitans sp. PAMC28606 (Prokaryotes > Bacteria > Alphaproteobacteria > Lichenihabitans)
Projected from a reference pathway through KEGG orthologs, so not all of it need apply to this organism.

Reaction sequence 1 (genes listed for only part of it):
1. Hydroxyproline <=> cis-4-Hydroxy-D-proline (R03296, EC 5.1.1.8). Catalysed by 4-hydroxyproline epimerase: LGH83_15005.
2. cis-4-Hydroxy-D-proline => 1-Pyrroline-4-hydroxy-2-carboxylate. Reaction R11428. No gene is listed for this step.
3. 1-Pyrroline-4-hydroxy-2-carboxylate => 2,5-Dioxopentanoate. Reaction R02280. No gene is listed for this step.
4. 2,5-Dioxopentanoate => 2-Oxoglutarate. 2,5-Dioxopentanoate + NADP+ + H2O <=> 2-Oxoglutarate + NADPH + H+ (R00264, EC 1.2.1.26). Catalysed by 2,5-dioxopentanoate dehydrogenase: LGH83_06420.

Further reactions:
L-Alanine <=> D-Alanine (R00401, EC 5.1.1.1). Catalysed by alanine racemase: alr (LGH83_04195).
D-Alanine => D-Alanyl-D-alanine. ATP + 2 D-Alanine <=> ADP + Orthophosphate + D-Alanyl-D-alanine (R01150, EC 6.3.2.4). Catalysed by D-alanine-D-alanine ligase: LGH83_00540.
D-Glutamine => D-Glutamate. D-Glutamine + H2O <=> D-Glutamate + Ammonia (R01579, EC 3.5.1.2). Catalysed by phosphoribosylformylglycinamidine synthase subunit PurQ / glutaminase: purQ (LGH83_18580).
D-Glutamate => UDP-N-acetylmuramoyl-L-alanyl-D-glutamate. ATP + UDP-N-acetylmuramoyl-L-alanine + D-Glutamate <=> ADP + Orthophosphate + UDP-N-acetylmuramoyl-L-alanyl-D-glutamate (R02783, EC 6.3.2.9). Catalysed by UDP-N-acetylmuramoylalanine--D-glutamate ligase: murD (LGH83_00565).
N-Acetyl-D-glutamate <=> N-Acetyl-L-glutamate (R13097, EC 5.1.1.25). Catalysed by L-Ala-D/L-Glu epimerase / N-acetyl-D-glutamate racemase: LGH83_19400.
L-Glutamate <=> D-Glutamate (R00260, EC 5.1.1.3). Catalysed by glutamate racemase: murI (LGH83_07075).
D-Phenylalanine => Phenylpyruvate. D-Phenylalanine + H2O + Quinone <=> Phenylpyruvate + Ammonia + Hydroquinone (R01374, EC 1.4.5.1). Catalysed by D-amino-acid dehydrogenase: LGH83_08955.
LL-2,6-Diaminoheptanedioate <=> meso-2,6-Diaminoheptanedioate (R02735, EC 5.1.1.7). Catalysed by diaminopimelate epimerase: dapF (LGH83_09290).
meso-2,6-Diaminoheptanedioate => L-Lysine. meso-2,6-Diaminoheptanedioate <=> L-Lysine + CO2 (R00451, EC 4.1.1.20). Catalysed by diaminopimelate decarboxylase: lysA (LGH83_05660).

Compounds on the reference map, across all species:
Pyruvate; L-Glutamate; 2-Oxoglutarate; Oxaloacetate; Glycine; L-Alanine; L-Lysine; L-Aspartate; L-Arginine; L-Glutamine; L-Serine; L-Methionine; L-Ornithine; L-Phenylalanine; Acetaldehyde; L-Cysteine; D-Alanine; Putrescine; L-Histidine; L-Proline; Phenylpyruvate; L-Threonine; D-Glutamate; D-Aspartate; 5-Aminopentanoate; 2,5-Dioxopentanoate; D-Ornithine; N-Acetyl-L-glutamate; LL-2,6-Diaminoheptanedioate; meso-2,6-Diaminoheptanedioate; UDP-N-acetylmuramoyl-L-alanyl-D-glutamate; D-Lysine; D-Serine; D-Proline; D-Arginine; D-Cysteine; D-Glutamine; D-Threonine; D-Methionine; D-Alanyl-D-alanine; 5-Amino-2-oxopentanoic acid; Hydroxyproline; 4-Methylthio-2-oxobutanoic acid; Bacitracin; Cadaverine; D-Lombricine; 5-Oxo-D-proline; D-Phenylalanine; N-Phospho-D-lombricine; 6-Amino-2-oxohexanoate; 2-Amino-4-oxopentanoic acid; cis-4-Hydroxy-D-proline; 1-Pyrroline-2-carboxylate; 5-Guanidino-2-oxopentanoate; 5-D-Glutamyl-D-glutamyl-peptide; (2R,4S)-2,4-Diaminopentanoate; O-D-Alanyl-poly(ribitol phosphate); 1-Pyrroline-4-hydroxy-2-carboxylate; D-Alanyl-alanyl-poly(glycerolphosphate); (2R,5S)-2,5-Diaminohexanoate; N-Acetyl-D-phenylalanine; 2-Amino-5-oxohexanoate; Linatine; 2-Oxo-4-hydroxy-5-aminovalerate; Pyrrole-2-carboxylate; D-Histidine; Staphylopine; (2S)-2-Amino-4-{[(1R)-1-carboxy-2-(1H-imidazol-4-yl)ethyl]amino}butanoate; N-Acetyl-D-glutamate

The pathway described above: D-Amino acid metabolism - Lichenihabitans sp. PAMC28606
KEGG pathway liz00470
Class: Metabolism > Metabolism of other amino acids

Related pathways:
Glycolysis / Gluconeogenesis; Citrate cycle (TCA cycle); Alanine, aspartate and glutamate metabolism; Glycine, serine and threonine metabolism; Cysteine and methionine metabolism; Lysine biosynthesis; Lysine degradation; Arginine and proline metabolism; Histidine metabolism; Phenylalanine metabolism; Peptidoglycan biosynthesis; Pyruvate metabolism
